Carbapenem biosynthesis - Roseovarius sp. AK1035
KEGG pathway rok00332
Organism: Roseovarius sp. AK1035 (Prokaryotes > Bacteria > Alphaproteobacteria > Roseovarius)
Projected from a reference pathway through KEGG orthologs, so not all of it need apply to this organism.
Class: Metabolism > Biosynthesis of other secondary metabolites

[Reactions]
* L-Glutamate => L-Glutamyl 5-phosphate. ATP + L-Glutamate <=> ADP + L-Glutamyl 5-phosphate (R00239, EC 2.7.2.11). Catalysed by glutamate 5-kinase: RAK1035_3211.
* L-Glutamyl 5-phosphate => L-Glutamate 5-semialdehyde. L-Glutamate 5-semialdehyde + Orthophosphate + NADP+ <=> L-Glutamyl 5-phosphate + NADPH + H+ (R03313, EC 1.2.1.41). Catalysed by glutamate-5-semialdehyde dehydrogenase: RAK1035_3210.
